Selenocysteinyl-tRNA(Sec) biosynthesis in Gambusia affinis

Class: Aminoacyl-tRNA biosynthesis. Proteins placed by automatic annotation (unreviewed entries).

Sub-pathway: selenocysteinyl-tRNA(Sec) from L-seryl-tRNA(Sec) (archaeal/eukaryal route)
Step 2 of 2: O-phospho-L-seryl-tRNA(Sec):L-selenocysteinyl-tRNA synthase (EC 2.9.1.2). Genes: CCH79_00011672 (A0A315VV73)
  O-phospho-L-seryl-tRNA(Sec) + selenophosphate + H2O = L-selenocysteinyl-tRNA(Sec) + 2 phosphate [RHEA:25041]
